7-cyano-7-deazaguanine biosynthesis in Chryseobacterium scophthalmum

Class: Purine metabolism. Proteins placed by automatic annotation (unreviewed entries).

Member: 6-carboxytetrahydropterin synthase (EC 4.1.2.50). Genes: SAMN05421769_1952 (A0A1N6G8H3)
  7,8-dihydroneopterin 3'-triphosphate + H2O = 6-carboxy-5,6,7,8-tetrahydropterin + triphosphate + acetaldehyde + 2 H(+) [RHEA:27966]
Member: 7-carboxy-7-deazaguanine synthase (EC 4.3.99.3). Genes: queE (SAMN05421769_2226, A0A1N6H5T8)
  6-carboxy-5,6,7,8-tetrahydropterin + H(+) = 7-carboxy-7-carbaguanine + NH4(+) [RHEA:27974]
